Wybutosine-tRNA(Phe) biosynthesis in Phytophthora sojae strain P6497

Class: tRNA modification. Proteins placed by automatic annotation (unreviewed entries).

Member: tRNA 4-demethylwyosine synthase (AdoMet-dependent) (EC 4.1.3.44). Genes: PHYSODRAFT_260361 (G4YIR1)
  N(1)-methylguanosine(37) in tRNA(Phe) + pyruvate + S-adenosyl-L-methionine = 4-demethylwyosine(37) in tRNA(Phe) + 5'-deoxyadenosine + L-methionine + CO2 + H2O [RHEA:36347]
Member: tRNA(Phe) 7-[(3-amino-3-carboxypropyl)-4-demethylwyosine(37)-N(4)]-methyltransferase (EC 2.1.1.282); tRNA(Phe) (4-demethylwyosine(37)-C(7)) aminocarboxypropyltransferase (EC 2.5.1.114). Genes: PHYSODRAFT_309454 (G4YPR9)
  4-demethyl-7-[(3S)-3-amino-3-carboxypropyl]wyosine(37) in tRNA(Phe) + S-adenosyl-L-methionine = 7-[(3S)-3-amino-3-carboxypropyl]wyosine(37) in tRNA(Phe) + S-adenosyl-L-homocysteine + H(+) [RHEA:36635]
  4-demethylwyosine(37) in tRNA(Phe) + S-adenosyl-L-methionine = 4-demethyl-7-[(3S)-3-amino-3-carboxypropyl]wyosine(37) in tRNA(Phe) + S-methyl-5'-thioadenosine + H(+) [RHEA:36355]
